One subsystem of EMBL GEMs Streptococcus macacae NCTC 11558, a genome-scale metabolic model of Streptococcus macacae NCTC 11558: 64 reactions and 31 genes.
The model file names no subsystems; reactions are grouped by the subsystem or pathway that their identifiers have in BiGG, VMH, KEGG or MetaCyc, so a group may be only a fragment of its pathway.

1. Adenosine deaminase, EC 3.5.4.4
   Adenosine + H+ + H2O => Inosine + Ammonium  (cytosol)
   Genes: WP_003081047.1

2. Purine-nucleoside phosphorylase (Inosine), EC 2.4.2.15
   Inosine + Phosphate <=> Hypoxanthine + Alpha-D-Ribose 1-phosphate  (cytosol)
   Genes: WP_003080559.1 or WP_003081088.1

3. Hypoxanthine dehydrogenase, EC 1.17.1.4
   H2O + Hypoxanthine + NAD+ => H+ + NADH + Xanthine  (cytosol)

4. Purine-nucleoside phosphorylase (Xanthosine), EC 2.4.2.1
   Phosphate + Xanthosine <=> Alpha-D-Ribose 1-phosphate + Xanthine  (cytosol)
   Genes: WP_003080559.1 or WP_003081088.1

5. Purine-nucleoside phosphorylase (Adenosine), EC 2.4.2.1
   Adenosine + Phosphate <=> Adenine + Alpha-D-Ribose 1-phosphate  (cytosol)
   Genes: WP_003080559.1 or WP_003081088.1

6. Adenine phosphoribosyltransferase, EC 2.4.2.8
   Adenine + 5-Phospho-alpha-D-ribose 1-diphosphate => AMP + Diphosphate  (cytosol)
   Genes: WP_003079984.1

7. Purine-nucleoside phosphorylase (Deoxyadenosine), EC 2.4.2.1
   Deoxyadenosine + Phosphate <=> 2-Deoxy-D-ribose 1-phosphate + Adenine  (cytosol)
   Genes: WP_003080559.1 or WP_003081088.1

8. Deoxyuridine phosphorylase, EC 2.4.2.4
   Deoxyuridine + Phosphate <=> 2-Deoxy-D-ribose 1-phosphate + Uracil  (cytosol)
   Genes: WP_003080077.1 or WP_003081088.1

9. Purine-nucleoside phosphorylase (Deoxyguanosine), EC 2.4.2.4
   Deoxyguanosine + Phosphate <=> 2-Deoxy-D-ribose 1-phosphate + Guanine  (cytosol)
   Genes: WP_003080559.1 or WP_003081088.1

10. Purine-nucleoside phosphorylase (Deoxyinosine), EC 2.4.2.4
   Deoxyinosine + Phosphate <=> 2-Deoxy-D-ribose 1-phosphate + Hypoxanthine  (cytosol)
   Genes: WP_003080559.1 or WP_003081088.1

11. Thymidine phosphorylase, EC 2.4.2.4
   Phosphate + Thymidine <=> 2-Deoxy-D-ribose 1-phosphate + Thymine  (cytosol)
   Genes: WP_003080077.1

12. Hypoxanthine phosphoribosyltransferase (Hypoxanthine), EC 2.4.2.8
   Hypoxanthine + 5-Phospho-alpha-D-ribose 1-diphosphate => IMP + Diphosphate  (cytosol)
   Genes: WP_003080973.1

13. Guanine phosphoribosyltransferase, EC 2.4.2.8
   Guanine + 5-Phospho-alpha-D-ribose 1-diphosphate => GMP + Diphosphate  (cytosol)
   Genes: WP_003079984.1 or WP_003080973.1

14. Guanylate kinase (GMP:ATP), EC 2.7.4.8
   ATP + GMP <=> ADP + GDP  (cytosol)
   Genes: WP_003079877.1

15. Purine-nucleoside phosphorylase (Guanosine), EC 2.4.2.15
   Guanosine + Phosphate <=> Guanine + Alpha-D-Ribose 1-phosphate  (cytosol)
   Genes: WP_003080559.1 or WP_003081088.1

16. Pyrimidine-nucleoside phosphorylase (uracil), EC 2.4.2.3
   Phosphate + Uridine <=> Alpha-D-Ribose 1-phosphate + Uracil  (cytosol)
   Genes: WP_003080077.1

17. Uracil phosphoribosyltransferase, EC 2.4.2.9
   5-Phospho-alpha-D-ribose 1-diphosphate + Uracil => Diphosphate + UMP  (cytosol)
   Genes: WP_003080738.1 or WP_003082251.1

18. 5'-nucleotidase (UMP), EC 3.1.3.5
   H2O + UMP => Phosphate + Uridine  (cytosol)
   Genes: WP_003078825.1

19. Uridine kinase  ATPUridine, EC 2.7.1.48
   ATP + Uridine => ADP + H+ + UMP  (cytosol)
   Genes: WP_003081073.1

20. UMP kinase, EC 2.7.4.4
   ATP + UMP <=> ADP + UDP  (cytosol)
   Genes: WP_003081292.1 or WP_003082262.1

21. Uridine kinase (GTP:Uridine), EC 2.7.1.48
   GTP + Uridine => GDP + H+ + UMP  (cytosol)
   Genes: WP_003081073.1

22. Xanthine phosphoribosyltransferase, EC 2.4.2.8
   5-Phospho-alpha-D-ribose 1-diphosphate + Xanthine => Diphosphate + Xanthosine 5'-phosphate  (cytosol)
   Genes: WP_003081100.1

23. Adenylate kinase, EC 2.7.4.3
   AMP + ATP <=> 2 ADP  (cytosol)
   Genes: WP_003082091.1

24. Adentylate kinase (GTP), EC 2.7.4.4
   AMP + GTP <=> ADP + GDP  (cytosol)

25. ATP amine hydrolysis (spontaneous), EC 3.5.4.18
   ATP + H+ + H2O => ITP + Ammonium  (cytosol)
   Genes: none (spontaneous)

26. Nucleoside-triphosphatase (ITP), EC 3.6.1.5
   H2O + ITP => H+ + IDP + Phosphate  (cytosol)
   Genes: WP_003080575.1

27. Nucleoside triphosphate pyrophosphorylase (itp), EC 3.6.1.8
   H2O + ITP => H+ + IMP + Diphosphate  (cytosol)
   Genes: WP_003079068.1

28. Cytosine deaminase, EC 3.5.4.1
   Cytosine + H+ + H2O => Ammonium + Uracil  (cytosol)
   Genes: WP_003080065.1

29. Cytidine deaminase, EC 3.5.4.5
   Cytidine + H+ + H2O => Ammonium + Uridine  (cytosol)
   Genes: WP_003080758.1

30. ATP:cytidine 5'-phosphotransferase, EC 2.7.1.48
   ATP + Cytidine => ADP + CMP + H+  (cytosol)
   Genes: WP_003081073.1

31. Cytidine kinase (GTP), EC 2.7.1.48
   Cytidine + GTP => CMP + GDP + H+  (cytosol)
   Genes: WP_003081073.1

32. Cytidylate kinase (CMP), EC 2.7.4.25
   ATP + CMP <=> ADP + CDP  (cytosol)
   Genes: WP_003082262.1

33. Ribonucleoside-diphosphate reductase (CDP), EC 1.17.4.1
   CDP + Reduced thioredoxin => DCDP + H2O + Oxidized thioredoxin  (cytosol)
   Genes: WP_003082390.1 or (WP_003078761.1 and WP_003082054.1)

34. Cytidylate kinase (dCMP), EC 2.7.4.25
   ATP + DCMP <=> ADP + DCDP  (cytosol)
   Genes: WP_003082262.1

35. Deoxyadenosine deaminase, EC 3.5.4.4
   Deoxyadenosine + H+ + H2O => Deoxyinosine + Ammonium  (cytosol)
   Genes: WP_003081047.1

36. Deoxyadenylate kinase, EC 2.7.4.3
   ATP + DAMP <=> ADP + DADP  (cytosol)
   Genes: WP_003082091.1 or WP_040841469.1

37. Deoxyguanylate kinase (dGMP:ATP), EC 2.7.4.8
   ATP + DGMP <=> ADP + DGDP  (cytosol)
   Genes: WP_003079877.1

38. GTP amine hydrolysis (spontaneous)
   GTP + H+ + H2O => Ammonium + XTP  (cytosol)
   Genes: none (spontaneous)

39. Nucleoside triphosphate pyrophosphorylase (xtp), EC 3.6.1.66
   H2O + XTP => H+ + Diphosphate + Xanthosine 5'-phosphate  (cytosol)
   Genes: WP_003079068.1

40. Nucleoside-diphosphate kinase (ATP:UDP), EC 2.7.4.6
   ATP + UDP <=> ADP + UTP  (cytosol)

41. Ribonucleoside triphosphate reductase  UTP, EC 1.17.4.2
   Reduced thioredoxin + UTP => DUTP + H2O + Oxidized thioredoxin  (cytosol)
   Genes: WP_003078649.1 or WP_003080675.1

42. DUTP diphosphatase, EC 3.6.1.23
   DUTP + H2O => DUMP + H+ + Diphosphate  (cytosol)
   Genes: WP_003079168.1

43. 5'-nucleotidase (dUMP), EC 3.1.3.89
   DUMP + H2O => Deoxyuridine + Phosphate  (cytosol)
   Genes: WP_003078825.1

44. Deoxyuridine kinase (ATP:Deoxyuridine), EC 2.7.1.21
   ATP + Deoxyuridine => ADP + DUMP + H+  (cytosol)
   Genes: WP_003081419.1

45. Thymidylate synthase, EC 2.1.1.45
   DUMP + 5,10-Methylenetetrahydrofolate => 7,8-Dihydrofolate + DTMP  (cytosol)
   Genes: WP_003080244.1

46. DTMP kinase, EC 2.7.4.9
   ATP + DTMP <=> ADP + DTDP  (cytosol)
   Genes: WP_003081828.1

47. Nucleoside-diphosphate kinase (ATP:dTDP), EC 2.7.4.6
   ATP + DTDP <=> ADP + DTTP  (cytosol)

48. 5'-nucleotidase (dTMP), EC 3.1.3.89
   DTMP + H2O => Phosphate + Thymidine  (cytosol)
   Genes: WP_003078825.1

49. Thymidine kinase (ATP:thymidine), EC 2.7.1.21
   ATP + Thymidine => ADP + DTMP + H+  (cytosol)
   Genes: WP_003081419.1

50. Uridylate kinase (dUMP), EC 2.7.4.9
   ATP + DUMP <=> ADP + DUDP  (cytosol)
   Genes: WP_003081292.1 or WP_003081828.1 or WP_003082262.1

51. Nicotinate-nucleotide adenylyltransferase, EC 2.7.7.18
   ATP + H+ + Nicotinate D-ribonucleotide <=> Deamino-NAD+ + Diphosphate  (cytosol)
   Genes: WP_003082421.1

52. 5'-nucleotidase (dGMP), EC 3.1.3.89
   DGMP + H2O => Deoxyguanosine + Phosphate  (cytosol)

53. Nucleoside-triphosphatase (GTP), EC 3.6.5.6
   GTP + H2O => GDP + H+ + Phosphate  (cytosol)
   Genes: WP_003080575.1

54. Nucleoside-triphosphatase (CTP), EC 3.6.1.5
   CTP + H2O => CDP + H+ + Phosphate  (cytosol)
   Genes: WP_003080575.1

55. Nucleoside triphosphate pyrophosphorylase (ctp), EC 3.6.1.8
   CTP + H2O => CMP + H+ + Diphosphate  (cytosol)
   Genes: WP_003080692.1

56. Ribonucleoside-diphosphate reductase (ADP), EC 1.17.4.1
   ADP + Reduced thioredoxin => DADP + H2O + Oxidized thioredoxin  (cytosol)
   Genes: WP_003082390.1

57. Ribonucleoside-diphosphate reductase (GDP), EC 1.17.4.1
   GDP + Reduced thioredoxin => DGDP + H2O + Oxidized thioredoxin  (cytosol)
   Genes: WP_003082390.1 or (WP_003078761.1 and WP_003082054.1)

58. Ribonucleoside-diphosphate reductase (UDP), EC 1.17.4.1
   Reduced thioredoxin + UDP => DUDP + H2O + Oxidized thioredoxin  (cytosol)
   Genes: WP_003082390.1

59. Ribonucleoside triphosphate reductase  ATP, EC 1.17.4.2
   ATP + Reduced thioredoxin => DATP + H2O + Oxidized thioredoxin  (cytosol)
   Genes: WP_003078649.1 or WP_003080675.1

60. Ribonucleoside triphosphate reductase  GTP, EC 1.17.4.2
   GTP + Reduced thioredoxin => DGTP + H2O + Oxidized thioredoxin  (cytosol)
   Genes: WP_003078649.1 or WP_003080675.1

61. Ribonucleoside triphosphate reductase  CTP, EC 1.17.4.2
   CTP + Reduced thioredoxin => DCTP + H2O + Oxidized thioredoxin  (cytosol)
   Genes: WP_003078649.1 or WP_003080675.1

62. Nucleoside triphosphate pyrophosphorylase (dctp), EC 3.6.1.65
   DCTP + H2O => DCMP + H+ + Diphosphate  (cytosol)
   Genes: WP_003080692.1

63. 5'-nucleotidase (dCMP), EC 3.1.3.89
   DCMP + H2O => Deoxycytidine + Phosphate  (cytosol)

64. Deoxycytidine deaminase, EC 3.5.4.5
   Deoxycytidine + H+ + H2O => Deoxyuridine + Ammonium  (cytosol)
   Genes: WP_003080758.1

Genes: WP_003081047.1, WP_003082091.1, WP_003079984.1, WP_003080065.1, WP_003080758.1, WP_003081073.1, WP_003082262.1, WP_040841469.1, WP_003079877.1, WP_003081828.1, WP_003081419.1, WP_003080077.1, WP_003081088.1, WP_003079168.1, WP_003080973.1, WP_003082421.1, WP_003078825.1, WP_003080575.1, WP_003079068.1, WP_003080692.1, WP_003080559.1, WP_003082390.1, WP_003078761.1, WP_003082054.1, WP_003078649.1, WP_003080675.1, WP_003080244.1, WP_003081292.1, WP_003080738.1, WP_003082251.1, WP_003081100.1

Subsystem: Nucleotide Salvage Pathway